# Protein modification > glycosylation > N-linked glycosylation > complex N-glycan maturation > N-acetylglucosaminyltransferase (GnT-II)

Organism: Glycine max
Source: MapMan bin assignment (MapMan store resource 533)

Genes assigned to this bin (2):
- glyma.20g080200
- LOC100819421 (alpha-1,6-mannosyl-glycoprotein 2-beta-N-acetylglucosaminyltransferase)

Identifier: 18.1.1.6.6
Parent bin: Protein modification > glycosylation > N-linked glycosylation > complex N-glycan maturation
